rosmarinic acid biosynthesis I

Organism: Quercus suber
Source: CorkoakCyc enzyme list, placed on PMN pathways by enzyme name (computationally predicted pathway/genome database)

Steps:
1. L-phenylalanine => trans-cinnamate + ammonium (EC 4.3.1.25, 4.3.1.24; PHENYLALANINE-AMMONIA-LYASE-RXN)
   enzyme: phenylalanine ammonia-lyase, encoded by LOC112018787, LOC112023117, LOC112023493, LOC112025299, LOC112009271, LOC112011429
2. H+ + trans-cinnamate + dioxygen + NADPH => H2O + NADP+ + 4-coumarate (EC 1.14.13.11; TRANS-CINNAMATE-4-MONOOXYGENASE-RXN)
   enzyme: cinnamate 4-hydroxylase, encoded by LOC112004043, LOC112005113, LOC111996133, LOC112039883, LOC112016165
3. 4-coumarate + coenzyme A + ATP => (E)-4-coumaroyl-CoA + AMP + diphosphate (EC 6.2.1.12; 4-COUMARATE--COA-LIGASE-RXN)
   enzyme: 4-coumarate--CoA ligase, encoded by LOC112018125, LOC112020318, LOC112021558, LOC111992978, LOC112026275, LOC112031402, LOC111998884, LOC111985899, LOC112037673, LOC112014645, LOC112039569, LOC112001847
4. (R+)-3-(4-hydroxyphenyl)lactate + (E)-4-coumaroyl-CoA => 4-coumaroyl-4'-hydroxyphenyllactate + coenzyme A (EC 2.3.1.-; RXN-7626)
   no enzyme is linked to this step in the database
5. 4-coumaroyl-4'-hydroxyphenyllactate + a reduced [NADPH-hemoprotein reductase] + dioxygen => 4-coumaroyl-3',4'-dihydroxyphenyllactate + an oxidized [NADPH-hemoprotein reductase] + H2O (EC 1.14.14.-; RXN-7630)
   no enzyme is linked to this step in the database
6. 4-coumaroyl-3',4'-dihydroxyphenyllactate + a reduced [NADPH-hemoprotein reductase] + dioxygen => rosmarinate + an oxidized [NADPH-hemoprotein reductase] + H2O (EC 1.14.14.-; RXN-7631)
   no enzyme is linked to this step in the database
7. 4-coumaroyl-4'-hydroxyphenyllactate + a reduced [NADPH-hemoprotein reductase] + dioxygen => caffeoyl-4'-hydroxyphenyllactate + an oxidized [NADPH-hemoprotein reductase] + H2O (EC 1.14.14.-; RXN-7628)
   no enzyme is linked to this step in the database
   follows step 4
8. caffeoyl-4'-hydroxyphenyllactate + a reduced [NADPH-hemoprotein reductase] + dioxygen => rosmarinate + an oxidized [NADPH-hemoprotein reductase] + H2O (EC 1.14.14.-; RXN-7629)
   no enzyme is linked to this step in the database
9. L-tyrosine + 2-oxoglutarate <=> 3-(4-hydroxyphenyl)pyruvate + L-glutamate (EC 2.6.1.1, 2.6.1.57, 2.6.1.5, 2.6.1.27; TYROSINE-AMINOTRANSFERASE-RXN)
   enzyme: tyrosine aminotransferase, encoded by LOC112021063, LOC111992969, LOC111994870, LOC112026216, LOC112010065, LOC111983831, LOC111985001, LOC112012483, LOC112013244, LOC112013265, LOC112013270, LOC112013773, LOC112037363, LOC112000313, LOC112001678, LOC112001990
10. 3-(4-hydroxyphenyl)pyruvate + NAD(P)H + H+ => (R+)-3-(4-hydroxyphenyl)lactate + NAD(P)+ (EC 1.1.1.237; 1.1.1.222-RXN)
   enzyme: (R+)-3-(4-hydroxyphenyl)lactate:NADP+ oxidoreductase, encoded by LOC112021170, LOC112006291, LOC111985917, LOC111999526

Genes (43): LOC112018787, LOC112023117, LOC112023493, LOC112025299, LOC112009271, LOC112011429, LOC112004043, LOC112005113, LOC111996133, LOC112039883, LOC112016165, LOC112018125, LOC112020318, LOC112021558, LOC111992978, LOC112026275, LOC112031402, LOC111998884, LOC111985899, LOC112037673, LOC112014645, LOC112039569, LOC112001847, LOC112021063, LOC111992969, LOC111994870, LOC112026216, LOC112010065, LOC111983831, LOC111985001, LOC112012483, LOC112013244, LOC112013265, LOC112013270, LOC112013773, LOC112037363, LOC112000313, LOC112001678, LOC112001990, LOC112021170, LOC112006291, LOC111985917, LOC111999526

Identifier: PWY-5048
Pathway class: Rosmarinate Biosynthesis
Part of: superpathway of rosmarinic acid biosynthesis
Linked pathways: L-tyrosine -> rosmarinic acid biosynthesis II -> L-tyrosine biosynthesis II
Expected taxonomic range: Tracheophyta
Expected taxonomic range: Tracheophyta
References: PMID 12482446, 12721853, 16133208, 11943155, 5484678, 15284489

Summary (from the reference record of this pathway):
General background: Rosmarinic acid (RA) is an ester of caffeic acid and 3,4-dihydrophenyllactic acid and is widely spread in species of the Lamiaceae and Boraginaceae [PMID 12482446] but also occurs in lower plants such as ferns and hornworts [PMID 12721853]. Beside rosmarinic acid its 3'-O-β-glucoside (rosmarinic acid 3'-O-β-glucoside) has been identified in the hornwort Anthoceros agrestis [PMID 16133208] accumulating up to 1% of the cell dry weight. Other rosmarinic acid derivatives of biological importance are lithospermic acid, a conjugate of rosmarinic acid and caffeic acid, and lithospermic acid B a dimer of rosmarinic acid [PMID 12482446]. The biosynthesis of rosmarinic acid has been extensively studied for two reasons. Rosmarinic acid has been shown to be a useful compound with regard to medicine virtue and as food additive. In addition, RA is considered as a preformed, constitutively accumulated compound involved in the defense against microbes. The other reason was the challenge to unravel the interesting biosynthesis consisting of two parallel biosynthetic pathways that have to be regulated in a coordinated manner [PMID 11943155]. About the pathway: The first report about the biosynthetic route of rosmarinic acid was published in 1970 [PMID 5484678] demonstrating the involvement of two aromatic amino acids, L-tyrosine and L-phenylalanine in the biogenesis of rosmarinate. Since then the entire pathway has been elucidated, mostly in Coleus blumei (syn. Solenostemon scutellarioides - Lamiaceae family) including most of the involved enzymatic steps. Coumaroyl-CoA is one of the essential components being used for the assembly of rosmarinic acid. It is derived from L-phenylalanine in three well characterized enzymatic steps in plants catalyzed by L-phenylalanine-ammonia-lyase (PAL), cinnamic acid 4-hydroxylase (C4H) and 4-coumaric acid-CoA ligase (4CL) (compare phenylpropanoid biosynthesis, initial reactions). Some of those enzymes have been purified from lower plants like hornworts as well [PMID 12721853] indicating that the general biosynthetic route of rosmarinic acid seems to be identical in higher and lower plants. The other metabolic branch contributing to the biosynthesis of RA originates from L-tyrosine resulting in the formation of 4-hydroxyphenyllactate (4HPL). The two moieties of the parallel pathways are connected by rosmarinic acid synthase (RAS) catalyzing a transesterification reaction. The RAS accepted caffeoyl-CoA and 3,4-dihydroxyphenyllactic acid (DHPL) resulting in the formation of rosmarinic acid. It should be noted that only the R(+)-stereoisomer of 3,4-dihydroxyphenyllactic acid is accepted by the RAS. On the other side 4-coumaroyl-CoA and either DHPL or its monohydroxylated isomer, 4-hydroxyphenyllactic acid (pHPL) was converted to their corresponding coumaroyl-hydroxyphenyllactates. The enzymatic capability of RAS and the precedent enzyme hydroxypuruvate reductase [PMID 15284489] to accept different substrates (mono- or dihydroxylated forms of phenyllactates/phenylacetates) prompted the proposition for a potential second biosynthetic route for RA (rosmarinic acid biosynthesis II). The last steps in this pathway are catalyzed by two cytochrome P450 dependent monooxygenases introducing hydroxyl groups to the 3- and 3'-position of 4-coumaroyl-4'-hydroxyphenyllactate [PMID 11943155]. Whereas the 3-hydroxylation of this hydroxycinnamic acid ester has been established the 3'-hydroxylation has yet to be fully characterized.
